Novobiocin biosynthesis - Halosimplex litoreum
KEGG pathway hlt00401
Organism: Halosimplex litoreum (Prokaryotes > Archaea > Methanobacteriota > Halosimplex)
Projected from a reference pathway through KEGG orthologs, so not all of it need apply to this organism.
Class: Metabolism > Biosynthesis of other secondary metabolites

## Reactions
* L-Tyrosine <=> 3-(4-Hydroxyphenyl)pyruvate. L-Tyrosine + 2-Oxoglutarate <=> 3-(4-Hydroxyphenyl)pyruvate + L-Glutamate (R00734, EC 2.6.1.1, 2.6.1.9). Catalysed by aspartate aminotransferase: I7X12_16795, I7X12_03870, I7X12_11625; histidinol-phosphate aminotransferase: I7X12_20320.
* Prephenate => 3-(4-Hydroxyphenyl)pyruvate. Prephenate + NAD+ <=> 3-(4-Hydroxyphenyl)pyruvate + CO2 + NADH + H+ (R01728, EC 1.3.1.12). Catalysed by prephenate dehydrogenase: I7X12_19650.
